Propanoyl-CoA degradation in Albidovulum inexpectatum

Class: Metabolic intermediate metabolism. Proteins placed by automatic annotation (unreviewed entries).

Sub-pathway: succinyl-CoA from propanoyl-CoA
Step 1 of 3: propionyl-CoA carboxylase (EC 6.4.1.3). Genes: LV82_02189 (A0A2S5JFQ4)
  propanoyl-CoA + hydrogencarbonate + ATP = (S)-methylmalonyl-CoA + ADP + phosphate + H(+) [RHEA:23720]
